Organism: Microcella alkalica. Proteins placed by automatic annotation (unreviewed entries).

Member: glycine hydroxymethyltransferase (EC 2.1.2.1). Genes: glyA (FHX53_001669, A0A839E9B0)
  (6R)-5,10-methylene-5,6,7,8-tetrahydrofolate + glycine + H2O = (6S)-5,6,7,8-tetrahydrofolate + L-serine [RHEA:15481]
Member: methenyltetrahydrofolate cyclohydrolase (EC 3.5.4.9); methylenetetrahydrofolate dehydrogenase (NADP(+)) (EC 1.5.1.5). Genes: folD (FHX53_001668, A0A839EA04)
  (6R)-5,10-methenyltetrahydrofolate + H2O = (6R)-10-formyltetrahydrofolate + H(+) [RHEA:23700]
  (6R)-5,10-methylene-5,6,7,8-tetrahydrofolate + NADP(+) = (6R)-5,10-methenyltetrahydrofolate + NADPH [RHEA:22812]

Pathway: tetrahydrofolate interconversion (one-carbon metabolism) in Microcella alkalica.
